Organism: Hyphomonas chukchiensis. Proteins placed by automatic annotation (unreviewed entries).

Sub-pathway: (R)-lactate from methylglyoxal
Step 2 of 2: hydroxyacylglutathione hydrolase (EC 3.1.2.6). Genes: gloB (HY30_04960, A0A062UN24)
  an S-(2-hydroxyacyl)glutathione + H2O = a 2-hydroxy carboxylate + glutathione + H(+) [RHEA:21864]

Pathway: methylglyoxal degradation (secondary metabolite metabolism) in Hyphomonas chukchiensis.
